EMBL GEMs Aneurinibacillus terranovensis DSM 18919: Cell Envelope Biosynthesis
Organism: Aneurinibacillus terranovensis DSM 18919
106 reactions and 51 genes.
The model file names no subsystems; reactions are grouped by the subsystem or pathway that their identifiers have in BiGG, VMH, KEGG or MetaCyc, so a group may be only a fragment of its pathway.

1. 3-oxoacyl-[acyl-carrier-protein] reductase (n-C4:0) (3OAR40), EC 1.1.1.100
   Acetoacetyl-ACP + H+ + NADPH ⇌ (3R)-3-Hydroxyacyl-[acyl-carrier protein] + NADP+  (cytosol)
   Genes: WP_027415341.1 or WP_027415497.1 or WP_027417899.1 or WP_081413345.1

2. 3-hydroxyacyl-[acyl-carrier-protein] dehydratase (n-C4:0) (3HAD40), EC 4.2.1.58
   (3R)-3-Hydroxyacyl-[acyl-carrier protein] → But-2-enoyl-[acyl-carrier protein] + H2O  (cytosol)

3. Enoyl-[acyl-carrier-protein] reductase (NADH) (n-C4:0) (EAR40x), EC 2.3.1.-
   But-2-enoyl-[acyl-carrier protein] + H+ + NADH → Butyryl-ACP (n-C4:0ACP) + NAD+  (cytosol)
   Genes: WP_027417539.1

4. 3-oxoacyl-[acyl-carrier-protein] synthase (n-C6:0) (3OAS60), EC 2.3.1.86
   Butyryl-ACP (n-C4:0ACP) + H+ + Malonyl-[acyl-carrier protein] → 3-Oxohexanoyl-[acyl-carrier protein] + Acyl carrier protein + CO2  (cytosol)
   Genes: WP_027414560.1 or WP_027414564.1

5. 3-oxoacyl-[acyl-carrier-protein] reductase (n-C6:0) (3OAR60), EC 2.3.1.86
   3-Oxohexanoyl-[acyl-carrier protein] + H+ + NADPH ⇌ (R)-3-Hydroxyhexanoyl-[acyl-carrier protein] + NADP+  (cytosol)
   Genes: WP_027415341.1 or WP_027415497.1 or WP_027417899.1 or WP_081413345.1

6. 3-hydroxyacyl-[acyl-carrier-protein] dehydratase (n-C6:0) (3HAD60), EC 4.2.1.59
   (R)-3-Hydroxyhexanoyl-[acyl-carrier protein] → H2O + Trans-Hex-2-enoyl-[acyl-carrier protein]  (cytosol)

7. Enoyl-[acyl-carrier-protein] reductase (NADH) (n-C6:0) (EAR60x), EC 2.3.1.-
   H+ + NADH + Trans-Hex-2-enoyl-[acyl-carrier protein] → Hexanoyl-ACP (n-C6:0ACP) + NAD+  (cytosol)
   Genes: WP_027417539.1

8. 3-oxoacyl-[acyl-carrier-protein] synthase (n-C8:0) (3OAS80), EC 2.3.1.86
   H+ + Hexanoyl-ACP (n-C6:0ACP) + Malonyl-[acyl-carrier protein] → 3-Oxooctanoyl-[acyl-carrier protein] + Acyl carrier protein + CO2  (cytosol)
   Genes: WP_027414560.1 or WP_027414564.1

9. 3-oxoacyl-[acyl-carrier-protein] reductase (n-C8:0) (3OAR80), EC 2.3.1.86
   3-Oxooctanoyl-[acyl-carrier protein] + H+ + NADPH ⇌ (R)-3-Hydroxyoctanoyl-[acyl-carrier protein] + NADP+  (cytosol)
   Genes: WP_027415341.1 or WP_027415497.1 or WP_027417899.1 or WP_081413345.1

10. 3-hydroxyacyl-[acyl-carrier-protein] dehydratase (n-C8:0) (3HAD80), EC 4.2.1.59
   (R)-3-Hydroxyoctanoyl-[acyl-carrier protein] → H2O + Trans-Oct-2-enoyl-[acyl-carrier protein]  (cytosol)

11. Enoyl-[acyl-carrier-protein] reductase (NADH) (n-C8:0) (EAR80x), EC 2.3.1.-
   H+ + NADH + Trans-Oct-2-enoyl-[acyl-carrier protein] → NAD+ + Octanoyl-ACP (n-C8:0ACP)  (cytosol)
   Genes: WP_027417539.1

12. 3-oxoacyl-[acyl-carrier-protein] synthase (n-C10:0) (3OAS100), EC 2.3.1.86
   H+ + Malonyl-[acyl-carrier protein] + Octanoyl-ACP (n-C8:0ACP) → 3-Oxodecanoyl-[acyl-carrier protein] + Acyl carrier protein + CO2  (cytosol)
   Genes: WP_027414560.1 or WP_027414564.1

13. 3-oxoacyl-[acyl-carrier-protein] reductase (n-C10:0) (3OAR100), EC 2.3.1.86
   3-Oxodecanoyl-[acyl-carrier protein] + H+ + NADPH ⇌ (R)-3-Hydroxydecanoyl-[acyl-carrier protein] + NADP+  (cytosol)
   Genes: WP_027415341.1 or WP_027415497.1 or WP_027417899.1 or WP_081413345.1

14. 3-hydroxyacyl-[acyl-carrier-protein] dehydratase (n-C10:0) (3HAD100), EC 4.2.1.59
   (R)-3-Hydroxydecanoyl-[acyl-carrier protein] → H2O + Trans-Dec-2-enoyl-[acyl-carrier protein]  (cytosol)

15. Enoyl-[acyl-carrier-protein] reductase (NADH) (n-C10:0) (EAR100x), EC 2.3.1.-
   H+ + NADH + Trans-Dec-2-enoyl-[acyl-carrier protein] → Decanoyl-ACP (n-C10:0ACP) + NAD+  (cytosol)
   Genes: WP_027417539.1

16. 3-oxoacyl-[acyl-carrier-protein] synthase (n-C12:0) (3OAS120), EC 2.3.1.86
   Decanoyl-ACP (n-C10:0ACP) + H+ + Malonyl-[acyl-carrier protein] → 3-Oxododecanoyl-[acyl-carrier protein] + Acyl carrier protein + CO2  (cytosol)
   Genes: WP_027414560.1 or WP_027414564.1

17. 3-oxoacyl-[acyl-carrier-protein] reductase (n-C12:0) (3OAR120), EC 2.3.1.86
   3-Oxododecanoyl-[acyl-carrier protein] + H+ + NADPH ⇌ (R)-3-Hydroxydodecanoyl-[acyl-carrier protein] + NADP+  (cytosol)
   Genes: WP_027415341.1 or WP_027415497.1 or WP_027417899.1 or WP_081413345.1

18. 3-hydroxyacyl-[acyl-carrier-protein] dehydratase (n-C12:0) (3HAD120), EC 4.2.1.59
   (R)-3-Hydroxydodecanoyl-[acyl-carrier protein] → H2O + Trans-Dodec-2-enoyl-[acyl-carrier protein]  (cytosol)

19. Enoyl-[acyl-carrier-protein] reductase (NADH) (n-C12:0) (EAR120x), EC 2.3.1.-
   H+ + NADH + Trans-Dodec-2-enoyl-[acyl-carrier protein] → Dodecanoyl-ACP (n-C12:0ACP) + NAD+  (cytosol)
   Genes: WP_027417539.1

20. 3-oxoacyl-[acyl-carrier-protein] synthase (n-C14:0) (3OAS140), EC 2.3.1.86
   Dodecanoyl-ACP (n-C12:0ACP) + H+ + Malonyl-[acyl-carrier protein] → 3-Oxotetradecanoyl-[acyl-carrier protein] + Acyl carrier protein + CO2  (cytosol)
   Genes: WP_027414560.1 or WP_027414564.1

21. 3-oxoacyl-[acyl-carrier-protein] reductase (n-C14:0) (3OAR140), EC 2.3.1.86
   3-Oxotetradecanoyl-[acyl-carrier protein] + H+ + NADPH ⇌ (R)-3-Hydroxytetradecanoyl-[acyl-carrier protein] + NADP+  (cytosol)
   Genes: WP_027415341.1 or WP_027415497.1 or WP_027417899.1 or WP_081413345.1

22. 3-hydroxyacyl-[acyl-carrier-protein] dehydratase (n-C14:0) (3HAD140), EC 4.2.1.59
   (R)-3-Hydroxytetradecanoyl-[acyl-carrier protein] → H2O + Trans-Tetradec-2-enoyl-[acyl-carrier protein]  (cytosol)

23. Enoyl-[acyl-carrier-protein] reductase (NADH) (n-C14:0) (EAR140x), EC 2.3.1.-
   H+ + NADH + Trans-Tetradec-2-enoyl-[acyl-carrier protein] → Myristoyl-ACP (n-C14:0ACP) + NAD+  (cytosol)
   Genes: WP_027417539.1

24. 3-oxoacyl-[acyl-carrier-protein] synthase (n-C16:0) (3OAS160), EC 2.3.1.86
   H+ + Malonyl-[acyl-carrier protein] + Myristoyl-ACP (n-C14:0ACP) → 3-Oxohexadecanoyl-[acyl-carrier protein] + Acyl carrier protein + CO2  (cytosol)
   Genes: WP_027414560.1 or WP_027414564.1

25. 3-oxoacyl-[acyl-carrier-protein] reductase (n-C16:0) (3OAR160), EC 2.3.1.86
   3-Oxohexadecanoyl-[acyl-carrier protein] + H+ + NADPH ⇌ R-3-hydroxypalmitoyl-[acyl-carrier protein] + NADP+  (cytosol)
   Genes: WP_027415341.1 or WP_027415497.1 or WP_027417899.1 or WP_081413345.1

26. 3-hydroxyacyl-[acyl-carrier-protein] dehydratase (n-C16:0) (3HAD160), EC 4.2.1.59
   R-3-hydroxypalmitoyl-[acyl-carrier protein] → H2O + Trans-Hexadec-2-enoyl-[acyl-carrier protein]  (cytosol)

27. Enoyl-[acyl-carrier-protein] reductase (NADH) (n-C16:0) (EAR160x), EC 1.3.1.9
   H+ + NADH + Trans-Hexadec-2-enoyl-[acyl-carrier protein] → NAD+ + Palmitoyl-ACP (n-C16:0ACP)  (cytosol)
   Genes: WP_027417539.1

28. 3-oxoacyl-[acyl-carrier-protein] synthase (n-C18:0) (3OAS180), EC 2.3.1.41
   H+ + Malonyl-[acyl-carrier protein] + Palmitoyl-ACP (n-C16:0ACP) → 3-Oxooctadecanoyl-[acyl-carrier protein] + Acyl carrier protein + CO2  (cytosol)
   Genes: WP_027414560.1 or WP_027414564.1

29. 3-oxoacyl-[acyl-carrier-protein] reductase (n-C18:0) (3OAR180), EC 1.1.1.100
   3-Oxooctadecanoyl-[acyl-carrier protein] + H+ + NADPH ⇌ (R)-3-Hydroxyoctadecanoyl-[acyl-carrier protein] + NADP+  (cytosol)
   Genes: WP_027415341.1 or WP_027415497.1 or WP_027417899.1 or WP_081413345.1

30. 3-hydroxyacyl-[acyl-carrier-protein] dehydratase (n-C18:0) (3HAD180), EC 4.2.1.61
   (R)-3-Hydroxyoctadecanoyl-[acyl-carrier protein] → H2O + Trans-octadec-2-enoyl-[acyl-carrier protein]  (cytosol)

31. Enoyl-[acyl-carrier-protein] reductase (NADH) (n-C18:0) (EAR180x), EC 1.3.1.9
   H+ + NADH + Trans-octadec-2-enoyl-[acyl-carrier protein] → NAD+ + Octadecanoyl-ACP (n-C18:0ACP)  (cytosol)
   Genes: WP_027417539.1

32. Trans-2-decenoyl-ACP isomerase (T2DECAI)
   Trans-Dec-2-enoyl-[acyl-carrier protein] ⇌ Cis-dec-3-enoyl-[acyl-carrier protein] (n-C10:1)  (cytosol)

33. 3-oxoacyl-[acyl-carrier-protein] synthase (n-C12:1) (3OAS121), EC 2.3.1.41
   Cis-dec-3-enoyl-[acyl-carrier protein] (n-C10:1) + H+ + Malonyl-[acyl-carrier protein] → 3-oxo-cis-dodec-5-enoyl-[acyl-carrier protein] + Acyl carrier protein + CO2  (cytosol)
   Genes: WP_027414560.1 or WP_027414564.1

34. 3-oxoacyl-[acyl-carrier-protein] reductase (n-C12:1) (3OAR121), EC 1.1.1.100
   3-oxo-cis-dodec-5-enoyl-[acyl-carrier protein] + H+ + NADPH → (R)-3-hydroxy-cis-dodec-5-enoyl-[acyl-carrier protein] + NADP+  (cytosol)
   Genes: WP_027415341.1 or WP_027415497.1 or WP_027417899.1 or WP_081413345.1

35. 3-hydroxyacyl-[acyl-carrier-protein] dehydratase (n-C12:1) (3HAD121), EC 4.2.1.61
   (R)-3-hydroxy-cis-dodec-5-enoyl-[acyl-carrier protein] → H2O + Trans-3-cis-5-dodecenoyl-[acyl-carrier protein]  (cytosol)

36. Enoyl-[acyl-carrier-protein] reductase (NADH) (n-C12:1) (EAR121x), EC 1.3.1.9
   H+ + NADH + Trans-3-cis-5-dodecenoyl-[acyl-carrier protein] → Cis-dodec-5-enoyl-[acyl-carrier protein] (n-C12:1) + NAD+  (cytosol)
   Genes: WP_027417539.1

37. 3-oxoacyl-[acyl-carrier-protein] synthase (n-C14:1) (3OAS141), EC 2.3.1.41
   Cis-dodec-5-enoyl-[acyl-carrier protein] (n-C12:1) + H+ + Malonyl-[acyl-carrier protein] → 3-oxo-cis-myristol-7-eoyl-[acyl-carrier protein] + Acyl carrier protein + CO2  (cytosol)
   Genes: WP_027414560.1 or WP_027414564.1

38. 3-oxoacyl-[acyl-carrier-protein] reductase (n-C14:1) (3OAR141), EC 1.1.1.100
   3-oxo-cis-myristol-7-eoyl-[acyl-carrier protein] + H+ + NADPH → (R)-3-hydroxy-cis-myristol-7-eoyl-[acyl-carrier protein] + NADP+  (cytosol)
   Genes: WP_027415341.1 or WP_027415497.1 or WP_027417899.1 or WP_081413345.1

39. 3-hydroxyacyl-[acyl-carrier-protein] dehydratase (n-C14:1) (3HAD141), EC 4.2.1.61
   (R)-3-hydroxy-cis-myristol-7-eoyl-[acyl-carrier protein] → H2O + Trans-3-cis-7-myristoleoyl-[acyl-carrier protein]  (cytosol)

40. Enoyl-[acyl-carrier-protein] reductase (NADH) (n-C14:1) (EAR141x), EC 1.3.1.9
   H+ + NADH + Trans-3-cis-7-myristoleoyl-[acyl-carrier protein] → NAD+ + Cis-tetradec-7-enoyl-[acyl-carrier protein] (n-C14:1)  (cytosol)
   Genes: WP_027417539.1

41. 3-oxoacyl-[acyl-carrier-protein] synthase (n-C16:1) (3OAS161), EC 2.3.1.41
   H+ + Malonyl-[acyl-carrier protein] + Cis-tetradec-7-enoyl-[acyl-carrier protein] (n-C14:1) → 3-oxo-cis-palm-9-eoyl-[acyl-carrier protein] + Acyl carrier protein + CO2  (cytosol)
   Genes: WP_027414560.1 or WP_027414564.1

42. 3-oxoacyl-[acyl-carrier-protein] reductase (n-C16:1) (3OAR161), EC 1.1.1.100
   3-oxo-cis-palm-9-eoyl-[acyl-carrier protein] + H+ + NADPH → (R)-3-hydroxy-cis-palm-9-eoyl-[acyl-carrier protein] + NADP+  (cytosol)
   Genes: WP_027415341.1 or WP_027415497.1 or WP_027417899.1 or WP_081413345.1

43. 3-hydroxyacyl-[acyl-carrier-protein] dehydratase (n-C16:1) (3HAD161), EC 4.2.1.61
   (R)-3-hydroxy-cis-palm-9-eoyl-[acyl-carrier protein] → H2O + Trans-3-cis-9-palmitoleoyl-[acyl-carrier protein]  (cytosol)

44. Enoyl-[acyl-carrier-protein] reductase (NADH) (n-C16:1) (EAR161x), EC 1.3.1.9
   H+ + NADH + Trans-3-cis-9-palmitoleoyl-[acyl-carrier protein] → Cis-hexadec-9-enoyl-[acyl-carrier protein] (n-C16:1) + NAD+  (cytosol)
   Genes: WP_027417539.1

45. 3-oxoacyl-[acyl-carrier-protein] synthase (n-C18:1) (3OAS181), EC 2.3.1.179
   H+ + Cis-hexadec-9-enoyl-[acyl-carrier protein] (n-C16:1) + Malonyl-[acyl-carrier protein] → 3-oxo-cis-vacc-11-enoyl-[acyl-carrier protein] + Acyl carrier protein + CO2  (cytosol)
   Genes: WP_027414560.1 or WP_027414564.1

46. 3-oxoacyl-[acyl-carrier-protein] reductase (n-C18:1) (3OAR181), EC 1.1.1.100
   3-oxo-cis-vacc-11-enoyl-[acyl-carrier protein] + H+ + NADPH → (R)-3-hydroxy-cis-vacc-11-enoyl-[acyl-carrier protein] + NADP+  (cytosol)
   Genes: WP_027415341.1 or WP_027415497.1 or WP_027417899.1 or WP_081413345.1

47. 3-hydroxyacyl-[acyl-carrier-protein] dehydratase (n-C18:1) (3HAD181), EC 4.2.1.61
   (R)-3-hydroxy-cis-vacc-11-enoyl-[acyl-carrier protein] → H2O + Trans-3-cis-11-vacceoyl-[acyl-carrier protein]  (cytosol)

48. Enoyl-[acyl-carrier-protein] reductase (NADH) (n-C18:1) (EAR181x), EC 1.3.1.9
   H+ + NADH + Trans-3-cis-11-vacceoyl-[acyl-carrier protein] → NAD+ + Cis-octadec-11-enoyl-[acyl-carrier protein] (n-C18:1)  (cytosol)
   Genes: WP_027417539.1

49. D-alanine-D-alanine ligase (reversible) (ALAALAr), EC 6.3.2.4
   2 D-Alanine + ATP ⇌ ADP + D-Alanyl-D-alanine + H+ + Phosphate  (cytosol)
   Genes: WP_027415821.1

50. UDP-N-acetylmuramoyl-L-alanyl-D-glutamyl-meso-2,6-diaminopimeloyl-D-alanyl-D-alanine synthetase (UGMDDS), EC 6.3.2.10
   D-Alanyl-D-alanine + ATP + UDP-N-acetylmuramoyl-L-alanyl-D-gamma-glutamyl-meso-2,6-diaminopimelate → ADP + H+ + Phosphate + UDP-N-acetylmuramoyl-L-alanyl-D-glutamyl-meso-2,6-diaminopimeloyl-D-alanyl-D-alanine  (cytosol)
   Genes: WP_035100392.1

51. Phospho-N-acetylmuramoyl-pentapeptide-transferase (meso-2,6-diaminopimelate) (PAPPT3), EC 2.7.8.13
   Undecaprenyl phosphate + UDP-N-acetylmuramoyl-L-alanyl-D-glutamyl-meso-2,6-diaminopimeloyl-D-alanyl-D-alanine → Undecaprenyl-diphospho-N-acetylmuramoyl-L-alanyl-D-glutamyl-meso-2,6-diaminopimeloyl-D-alanyl-D-alanine + UMP  (cytosol)
   Genes: WP_027414491.1

52. UDP-N-acetylglucosamine-N-acetylmuramyl-(pentapeptide)pyrophosphoryl-undecaprenol N-acetylglucosamine transferase (UAGPT3), EC 2.4.1.227
   UDP-N-acetyl-D-glucosamine + Undecaprenyl-diphospho-N-acetylmuramoyl-L-alanyl-D-glutamyl-meso-2,6-diaminopimeloyl-D-alanyl-D-alanine → H+ + Undecaprenyl-diphospho-N-acetylmuramoyl-(N-acetylglucosamine)-L-ala-D-glu-meso-2,6-diaminopimeloyl-D-ala-D-ala + UDP  (cytosol)
   Genes: WP_027414494.1 or WP_027414810.1

53. PBP substrate translocator (UAAGMDt)
   Undecaprenyl-diphospho-N-acetylmuramoyl-(N-acetylglucosamine)-L-ala-D-glu-meso-2,6-diaminopimeloyl-D-ala-D-ala [cytosol] ⇌ Undecaprenyl-diphospho-N-acetylmuramoyl-(N-acetylglucosamine)-L-ala-D-glu-meso-2,6-diaminopimeloyl-D-ala-D-ala [extracellular space]
   Genes: WP_081413155.1

54. Murein polymerizing transglycosylase 2 (three linked units) (MPTG2ex)
   Two linked disacharide pentapeptide murein units (uncrosslinked, middle of chain) + Undecaprenyl-diphospho-N-acetylmuramoyl-(N-acetylglucosamine)-L-ala-D-glu-meso-2,6-diaminopimeloyl-D-ala-D-ala → H+ + Three linked disacharide pentapeptide murein units (uncrosslinked, middle of chain) + Undecaprenyl diphosphate  (extracellular space)
   Genes: WP_051330847.1

55. Murein crosslinking transpeptidase 1A:(A2pm->D-ala) (periplasm) (MCTP2Aex)
   Three linked disacharide pentapeptide murein units (uncrosslinked, middle of chain) → 2 D-Alanine + Three disacharide linked murein units (pentapeptide crosslinked tetrapeptide (A2pm->D-ala) tetrapeptide corsslinked tetrapeptide (A2pm->D-ala)) (middle of chain)  (extracellular space)
   Genes: WP_051330847.1

56. Murein D,D-carboxypeptidase (murein5px4px4p) (periplasm) (MDDCP2ex), EC 3.4.16.4
   H2O + Three disacharide linked murein units (pentapeptide crosslinked tetrapeptide (A2pm->D-ala) tetrapeptide corsslinked tetrapeptide (A2pm->D-ala)) (middle of chain) → D-Alanine + Three disacharide linked murein units (tetrapeptide crosslinked tetrapeptide (A2pm->D-ala) & tetrapeptide corsslinked tetrapeptide (A2pm->D-ala)) (middle of chain)  (extracellular space)
   Genes: WP_027417235.1

57. Undecaprenyl-diphosphatase (periplasm) (UDCPDPex)
   H2O + Undecaprenyl diphosphate → H+ + Phosphate + Undecaprenyl phosphate  (extracellular space)
   Genes: WP_027417607.1

58. Murein polymerizing transglycosylase (MPTGex)
   2 Undecaprenyl-diphospho-N-acetylmuramoyl-(N-acetylglucosamine)-L-ala-D-glu-meso-2,6-diaminopimeloyl-D-ala-D-ala → 2 H+ + Two linked disacharide pentapeptide murein units (uncrosslinked, middle of chain) + 2 Undecaprenyl diphosphate  (extracellular space)
   Genes: WP_051330847.1

59. Murein crosslinking transpeptidase 1A:(A2pm->D-ala) (periplasm) (MCTP1Aex)
   Two linked disacharide pentapeptide murein units (uncrosslinked, middle of chain) → D-Alanine + Two disacharide linked murein units, pentapeptide crosslinked tetrapeptide (A2pm->D-ala) (middle of chain)  (extracellular space)
   Genes: WP_051330847.1

60. Murein D,D-carboxypeptidase (murein5px4p) (periplasm) (MDDCP1ex), EC 3.4.16.4
   H2O + Two disacharide linked murein units, pentapeptide crosslinked tetrapeptide (A2pm->D-ala) (middle of chain) → D-Alanine + Two disacharide linked murein units, tetrapeptide corsslinked tetrapeptide (A2pm->D-ala) (middle of chain)  (extracellular space)
   Genes: WP_027417235.1

61. Murein crosslinking transpeptidase 1B:(A2pm->A2pm) (periplasm) (MCTP1Bex)
   Two linked disacharide pentapeptide murein units (uncrosslinked, middle of chain) → D-Alanyl-D-alanine + Two disacharide linked murein units, pentapeptide corsslinked tripeptide (A2pm->A2pm) (middle of chain)  (extracellular space)
   Genes: WP_051330847.1

62. Murein D,D-carboxypeptidase (murein5p5p) (periplasm) (MDDCP3ex), EC 3.4.16.4
   H2O + Two linked disacharide pentapeptide murein units (uncrosslinked, middle of chain) → D-Alanine + Two linked disacharide pentapeptide and tetrapeptide murein units (uncrosslinked, middle of chain)  (extracellular space)
   Genes: WP_027417235.1

63. Murein D,D-carboxypeptidase (murein5p4p) (periplasm) (MDDCP4ex), EC 3.4.16.4
   H2O + Two linked disacharide pentapeptide and tetrapeptide murein units (uncrosslinked, middle of chain) → D-Alanine + Two linked disacharide tetrapeptide murein units (uncrosslinked, middle of chain)  (extracellular space)
   Genes: WP_027417235.1

64. Ethanolamine ammonia-lyase (ETHAAL), EC 4.3.1.7
   Ethanolamine → Acetaldehyde + Ammonium  (cytosol)
   Genes: WP_027416106.1 and WP_027416107.1

65. Fatty-acid-CoA ligase (decanoate transport via vectoral Co-A coupling) (FACOAL100t2pp)
   ATP [cytosol] + CoA [cytosol] + Decanoate (n-C10:0) [periplasm] + H+ [periplasm] → AMP [cytosol] + Decanoyl-CoA (n-C10:0CoA) [cytosol] + H+ [cytosol] + Diphosphate [cytosol]
   Genes: WP_027415841.1 or WP_027416600.1 or WP_027417822.1 or WP_081413248.1 or WP_081413340.1 or WP_081413420.1

66. Fatty-acid-CoA ligase (dodecanoate transport via vectoral Co-A coupling) (FACOAL120t2pp)
   ATP [cytosol] + CoA [cytosol] + Dodecanoate (n-C12:0) [periplasm] + H+ [periplasm] → AMP [cytosol] + Dodecanoyl-CoA (n-C12:0CoA) [cytosol] + H+ [cytosol] + Diphosphate [cytosol]
   Genes: WP_027415841.1 or WP_027416600.1 or WP_027417822.1 or WP_081413248.1 or WP_081413340.1 or WP_081413420.1

67. Fatty-acid-CoA ligase (tetradecanoate transport via vectoral Co-A coupling) (FACOAL140t2pp)
   ATP [cytosol] + CoA [cytosol] + H+ [periplasm] + Tetradecanoate (n-C14:0) [periplasm] → AMP [cytosol] + H+ [cytosol] + Diphosphate [cytosol] + Tetradecanoyl-CoA (n-C14:0CoA) [cytosol]
   Genes: WP_027415841.1 or WP_027416600.1 or WP_027417822.1 or WP_081413248.1 or WP_081413340.1 or WP_081413420.1

68. Fatty-acid-CoA thioesterase (tetradecanoate) (FACOAE140), EC 3.1.2.2
   H2O + Tetradecanoyl-CoA (n-C14:0CoA) → CoA + H+ + Tetradecanoate (n-C14:0)  (cytosol)
   Genes: WP_027417814.1

69. Fatty-acid-CoA ligase (tetradecenoate transport via vectoral Co-A coupling) (FACOAL141t2pp)
   ATP [cytosol] + CoA [cytosol] + H+ [periplasm] + Tetradecenoate (n-C14:1) [periplasm] → AMP [cytosol] + H+ [cytosol] + Diphosphate [cytosol] + Tetradecenoyl-CoA (n-C14:1CoA) [cytosol]
   Genes: WP_027415841.1 or WP_027416600.1 or WP_027417822.1 or WP_081413248.1 or WP_081413340.1 or WP_081413420.1

70. Fatty-acid-CoA ligase (hexadecanoate transport via vectoral Co-A coupling) (FACOAL160t2pp)
   ATP [cytosol] + CoA [cytosol] + H+ [periplasm] + Hexadecanoate (n-C16:0) [periplasm] → AMP [cytosol] + H+ [cytosol] + Palmitoyl-CoA (n-C16:0CoA) [cytosol] + Diphosphate [cytosol]
   Genes: WP_027415841.1 or WP_027416600.1 or WP_027417822.1 or WP_081413248.1 or WP_081413340.1 or WP_081413420.1

71. Fatty-acid-CoA thioesterase (hexadecanoate) (FACOAE160), EC 3.1.2.22
   H2O + Palmitoyl-CoA (n-C16:0CoA) → CoA + H+ + Hexadecanoate (n-C16:0)  (cytosol)
   Genes: WP_027417814.1

72. Fatty-acid-CoA ligase (hexadecenoate transport via vectoral Co-A coupling) (FACOAL161t2pp)
   ATP [cytosol] + CoA [cytosol] + H+ [periplasm] + Hexadecenoate (n-C16:1) [periplasm] → AMP [cytosol] + H+ [cytosol] + Hexadecenoyl-CoA (n-C16:1CoA) [cytosol] + Diphosphate [cytosol]
   Genes: WP_027415841.1 or WP_027416600.1 or WP_027417822.1 or WP_081413248.1 or WP_081413340.1 or WP_081413420.1

73. Fatty-acid-CoA thioesterase (hexadecenoate) (FACOAE161)
   H2O + Hexadecenoyl-CoA (n-C16:1CoA) → CoA + H+ + Hexadecenoate (n-C16:1)  (cytosol)
   Genes: WP_027417814.1

74. Fatty-acid-CoA ligase (octadecanoate transport via vectoral Co-A coupling) (FACOAL180t2pp)
   ATP [cytosol] + CoA [cytosol] + H+ [periplasm] + Octadecanoate (n-C18:0) [periplasm] → AMP [cytosol] + H+ [cytosol] + Diphosphate [cytosol] + Stearoyl-CoA (n-C18:0CoA) [cytosol]
   Genes: WP_027415841.1 or WP_027416600.1 or WP_027417822.1 or WP_081413248.1 or WP_081413340.1 or WP_081413420.1

75. Fatty-acid-CoA ligase (octadecenoate transport via vectoral Co-A coupling) (FACOAL181t2pp)
   ATP [cytosol] + CoA [cytosol] + H+ [periplasm] + Octadecenoate (n-C18:1) [periplasm] → AMP [cytosol] + H+ [cytosol] + Octadecenoyl-CoA (n-C18:1CoA) [cytosol] + Diphosphate [cytosol]
   Genes: WP_027415841.1 or WP_027416600.1 or WP_027417822.1 or WP_081413248.1 or WP_081413340.1 or WP_081413420.1

76. Fatty-acid-CoA ligase (hexanoate transport via vectoral Co-A coupling) (FACOAL60t2pp)
   ATP [cytosol] + CoA [cytosol] + H+ [periplasm] + Hexanoate (n-C6:0) [periplasm] → AMP [cytosol] + H+ [cytosol] + Hexanoyl-CoA (n-C6:0CoA) [cytosol] + Diphosphate [cytosol]
   Genes: WP_027415841.1 or WP_027416600.1 or WP_027417822.1 or WP_081413248.1 or WP_081413340.1 or WP_081413420.1

77. Fatty-acid-CoA ligase (octanoate transport via vectoral Co-A coupling) (FACOAL80t2pp)
   ATP [cytosol] + CoA [cytosol] + H+ [periplasm] + Octanoate (n-C8:0) [periplasm] → AMP [cytosol] + H+ [cytosol] + Octanoyl-CoA (n-C8:0CoA) [cytosol] + Diphosphate [cytosol]
   Genes: WP_027415841.1 or WP_027416600.1 or WP_027417822.1 or WP_081413248.1 or WP_081413340.1 or WP_081413420.1

78. Glucosamine-1-phosphate N-acetyltransferase (G1PACT), EC 2.3.1.157
   Acetyl-CoA + D-Glucosamine 1-phosphate → N-Acetyl-D-glucosamine 1-phosphate + CoA + H+  (cytosol)
   Genes: WP_027415767.1

79. UDP-N-acetylglucosamine diphosphorylase (UAGDP), EC 2.7.7.23
   N-Acetyl-D-glucosamine 1-phosphate + H+ + UTP → Diphosphate + UDP-N-acetyl-D-glucosamine  (cytosol)
   Genes: WP_027415767.1

80. UDP-N-acetylglucosamine 1-carboxyvinyltransferase (UAGCVT), EC 2.5.1.7
   Phosphoenolpyruvate + UDP-N-acetyl-D-glucosamine → Phosphate + UDP-N-acetyl-3-O-(1-carboxyvinyl)-D-glucosamine  (cytosol)
   Genes: WP_027414496.1 or WP_027415196.1 or WP_027415237.1

81. UDP-N-acetylenolpyruvoylglucosamine reductase (UAPGR), EC 1.3.1.98
   H+ + NADPH + UDP-N-acetyl-3-O-(1-carboxyvinyl)-D-glucosamine → NADP+ + UDP-N-acetylmuramate  (cytosol)
   Genes: WP_027414495.1

82. UDP-N-acetylmuramoyl-L-alanine synthetase (UAMAS), EC 6.3.2.8
   L-Alanine + ATP + UDP-N-acetylmuramate → ADP + H+ + Phosphate + UDP-N-acetylmuramoyl-L-alanine  (cytosol)
   Genes: WP_027414875.1

83. UDP-N-acetylmuramoyl-L-alanyl-D-glutamate synthetase (UAMAGS), EC 6.3.2.9
   ATP + D-Glutamate + UDP-N-acetylmuramoyl-L-alanine → ADP + H+ + Phosphate + UDP-N-acetylmuramoyl-L-alanyl-D-glutamate  (cytosol)
   Genes: WP_035099467.1

84. UDP-N-acetylmuramoyl-L-alanyl-D-glutamyl-meso-2,6-diaminopimelate synthetase (UAAGDS), EC 6.3.2.13
   Meso-2,6-Diaminoheptanedioate + ATP + UDP-N-acetylmuramoyl-L-alanyl-D-glutamate → ADP + H+ + Phosphate + UDP-N-acetylmuramoyl-L-alanyl-D-gamma-glutamyl-meso-2,6-diaminopimelate  (cytosol)
   Genes: WP_027414490.1 or WP_081413402.1

85. Alpha-D-glucose cytidylyltransferase (G1PCTYT), EC 2.7.7.33
   CTP + D-Glucose 1-phosphate + H+ ⇌ Diphosphate + CDP-glucose  (cytosol)

86. CDP glucose 4 6 dehydratase (CDPGLC46DH), EC 4.2.1.45
   CDP-glucose → H2O + CDP-4-dehydro-6-deoxy-D-glucose  (cytosol)

87. CDP 4 dehydro 6 deoxyglucose reductase (CDP4D6DGLCRx)
   H+ + NADH + CDP-4-dehydro-6-deoxy-D-glucose → H2O + NAD+ + CDP-4-dehydro-3-6-dideoxy-D-glucose  (cytosol)

88. CDP abequose synthase (CDPABEQS)
   H+ + NADH + CDP-4-dehydro-3-6-dideoxy-D-glucose → NAD+ + CDP-abequose  (cytosol)

89. Abequosyl transferase (UDCPAT)
   CDP-abequose + Undecaprenyl diphosphate galactose-rhamnose-mannose → CDP + H+ + Undecaprenyl diphosphate galactose-rhamnose-mannose-abequose  (cytosol)

90. O-antigen Acetyl-Transferase (OACT)
   Acetyl-CoA + Undecaprenyl diphosphate galactose-rhamnose-mannose-abequose → CoA + Undecaprenyl diphosphate galactose-rhamnose-mannose-abequose-acetyl  (cytosol)

91. Glucose-1-phosphate thymidylyltransferase (G1PTT), EC 2.7.7.24
   DTTP + D-Glucose 1-phosphate + H+ → DTDPglucose + Diphosphate  (cytosol)
   Genes: WP_027415578.1

92. DTDPglucose 4,6-dehydratase (TDPGDH), EC 4.2.1.46
   DTDPglucose → DTDP-4-dehydro-6-deoxy-D-glucose + H2O  (cytosol)
   Genes: WP_027415576.1 or WP_027416166.1

93. DTDP-4-dehydrorhamnose 3,5-epimerase (TDPDRE), EC 5.1.3.13
   DTDP-4-dehydro-6-deoxy-D-glucose → DTDP-4-dehydro-6-deoxy-L-mannose  (cytosol)
   Genes: WP_027415577.1

94. DTDP-4-dehydrorhamnose reductase (TDPDRR), EC 1.1.1.133
   DTDP-4-dehydro-6-deoxy-L-mannose + H+ + NADPH → DTDP-L-rhamnose + NADP+  (cytosol)
   Genes: WP_027415575.1

95. Rhamnosyl transferase (UDCPRT)
   DTDP-L-rhamnose + Undecaprenyl diphosphate galactose → DTDP + H+ + Undecaprenyl diphosphate galactose-rhamnose  (cytosol)

96. Mannosyl transferase (UDCPMT)
   GDP-D-mannose + Undecaprenyl diphosphate galactose-rhamnose → GDP + H+ + Undecaprenyl diphosphate galactose-rhamnose-mannose  (cytosol)

97. UTP-glucose-1-phosphate uridylyltransferase (irreversible) (GALUi), EC 2.7.7.9
   D-Glucose 1-phosphate + H+ + UTP → Diphosphate + UDPglucose  (cytosol)
   Genes: WP_027415918.1

98. UDPglucose 6-dehydrogenase (UDPGD), EC 1.1.1.22
   H2O + 2 NAD+ + UDPglucose → 3 H+ + 2 NADH + UDP-D-glucuronate  (cytosol)
   Genes: WP_027415739.1 or WP_027417270.1

99. Glutamine-fructose-6-phosphate transaminase (GF6PTA), EC 2.6.1.16
   D-Fructose 6-phosphate + L-Glutamine → D-Glucosamine 6-phosphate + L-Glutamate  (cytosol)
   Genes: WP_027414684.1 or WP_027416724.1

100. Phosphoglucosamine mutase (PGAMT), EC 5.4.2.10
   D-Glucosamine 1-phosphate ⇌ D-Glucosamine 6-phosphate  (cytosol)
   Genes: WP_027416725.1

101. Glutamate racemase (GLUR), EC 5.1.1.3
   D-Glutamate ⇌ L-Glutamate  (cytosol)
   Genes: WP_027414846.1

102. Mannose-1-phosphate guanylyltransferase (GDP) (MAN1PT2), EC 2.7.7.22
   GDP + H+ + D-Mannose 1-phosphate → GDP-D-mannose + Phosphate  (cytosol)
   Genes: WP_051330973.1

103. Murein D,D-carboxypeptidase (murein5p3p) (periplasm) (MDDCP5ex), EC 3.4.16.4
   H2O + Two linked disacharide pentapeptide and tripeptide murein units (uncrosslinked, middle of chain) → D-Alanine + Two linked disacharide tetrapeptide and tripeptide murein units (uncrosslinked, middle of chain)  (extracellular space)
   Genes: WP_027417235.1

104. Myo-inositol 1-phosphatase (MI1PP), EC 3.1.3.25
   H2O + 1D-myo-Inositol 1-phosphate → Myo-Inositol + Phosphate  (cytosol)
   Genes: WP_051330783.1

105. Undecaprenyl-diphosphatase (UDCPDP)
   H2O + Undecaprenyl diphosphate → H+ + Phosphate + Undecaprenyl phosphate  (cytosol)
   Genes: WP_027415732.1 or WP_027417337.1 or WP_027417607.1 or WP_051330904.1

106. Undecaprenol-phosphate galactosephosphotransferase (UDCPGT)
   2 H+ + Undecaprenyl phosphate + UDPgalactose → UMP + Undecaprenyl diphosphate galactose  (cytosol)

Genes: WP_027415341.1, WP_027415497.1, WP_027417899.1, WP_081413345.1, WP_027414560.1, WP_027414564.1, WP_027415821.1, WP_027417539.1, WP_027416106.1, WP_027416107.1, WP_027417814.1, WP_027415841.1, WP_027416600.1, WP_027417822.1, WP_081413248.1, WP_081413340.1, WP_081413420.1, WP_027415767.1, WP_027415578.1, WP_027415918.1, WP_027414684.1, WP_027416724.1, WP_027414846.1, WP_051330973.1, WP_051330847.1, WP_027417235.1, WP_051330783.1, WP_027414491.1, WP_027416725.1, WP_027415577.1, WP_027415575.1, WP_027415576.1, WP_027416166.1, WP_027414490.1, WP_081413402.1, WP_081413155.1, WP_027414496.1, WP_027415196.1, WP_027415237.1, WP_027414494.1, WP_027414810.1, WP_035099467.1, WP_027414875.1, WP_027414495.1, WP_027415732.1, WP_027417337.1, WP_027417607.1, WP_051330904.1, WP_027415739.1, WP_027417270.1, WP_035100392.1